One subsystem of EMBL GEMs Desulfuribacillus alkaliarsenatis AHT28, a genome-scale metabolic model of Desulfuribacillus alkaliarsenatis AHT28: 19 reactions and 24 genes.
The model file names no subsystems; reactions are grouped by the subsystem or pathway that their identifiers have in BiGG, VMH, KEGG or MetaCyc, so a group may be only a fragment of its pathway.

1. Enolase, EC 4.2.1.11
   D-Glycerate 2-phosphate <-> H2O + Phosphoenolpyruvate  (cytosol)
   Genes: WP_069642484.1

2. Pyruvate kinase, EC 2.7.1.40
   ADP + H+ + Phosphoenolpyruvate -> ATP + Pyruvate  (cytosol)
   Genes: WP_069642921.1 or WP_069644477.1

3. Phosphoenolpyruvate synthase, EC 2.7.9.2
   ATP + H2O + Pyruvate -> AMP + 2 H+ + Phosphoenolpyruvate + Phosphate  (cytosol)
   Genes: WP_069643149.1

4. Glycine-cleavage complex, EC 1.8.1.4
   Nicotinamide adenine dinucleotide + Dihydrolipolprotein -> H+ + Nicotinamide adenine dinucleotide - reduced + Lipoylprotein  (cytosol)
   Genes: WP_069642080.1

5. Hexokinase (D-glucose:ATP), EC 2.7.1.2
   ATP + D-Glucose -> ADP + D-Glucose 6-phosphate + H+  (cytosol)
   Genes: WP_069643803.1

6. Glucose-6-phosphate isomerase, EC 5.3.1.9
   D-Glucose 6-phosphate <-> D-Fructose 6-phosphate  (cytosol)
   Genes: WP_069644028.1

7. Phosphofructokinase, EC 2.7.1.11
   ATP + D-Fructose 6-phosphate -> ADP + D-Fructose 1,6-bisphosphate + H+  (cytosol)
   Genes: WP_069643589.1 or WP_069644395.1

8. Fructose-bisphosphate aldolase, EC 4.1.2.13
   D-Fructose 1,6-bisphosphate <-> Dihydroxyacetone phosphate + Glyceraldehyde 3-phosphate  (cytosol)
   Genes: WP_069643783.1

9. Triose-phosphate isomerase, EC 5.3.1.1
   Dihydroxyacetone phosphate <-> Glyceraldehyde 3-phosphate  (cytosol)
   Genes: WP_069642481.1 or WP_069642482.1

10. Glyceraldehyde-3-phosphate dehydrogenase, EC 1.2.1.59
   Glyceraldehyde 3-phosphate + Nicotinamide adenine dinucleotide + Phosphate <-> 3-Phospho-D-glyceroyl phosphate + H+ + Nicotinamide adenine dinucleotide - reduced  (cytosol)
   Genes: WP_069642480.1 or WP_069644414.1

11. Glyceraldehyde-3-phosphate dehydrogenase (NAD(P)+) (phosphorylating), EC 1.2.1.59
   3-Phospho-D-glyceroyl phosphate + H+ + Nicotinamide adenine dinucleotide phosphate - reduced -> Glyceraldehyde 3-phosphate + Nicotinamide adenine dinucleotide phosphate + Phosphate  (cytosol)
   Genes: WP_069644414.1

12. Phosphoglycerate kinase, EC 2.7.2.3
   3-Phospho-D-glycerate + ATP <-> 3-Phospho-D-glyceroyl phosphate + ADP  (cytosol)
   Genes: WP_069642481.1

13. Fructose-bisphosphatase, EC 3.1.3.11
   D-Fructose 1,6-bisphosphate + H2O -> D-Fructose 6-phosphate + Phosphate  (cytosol)
   Genes: WP_069643343.1

14. Phosphoglycerate mutase, EC 5.4.2.12
   D-Glycerate 2-phosphate <-> 3-Phospho-D-glycerate  (cytosol)
   Genes: WP_069642382.1 or WP_084019246.1 or WP_084019459.1

15. 1,4-alpha-glucan branching enzyme (glycogen -> bglycogen), EC 2.4.1.18
   Glycogen -> Branching glycogen  (cytosol)
   Genes: WP_069643802.1

16. Glycogen debranching enzyme (bglycogen -> glycogen), EC 2.4.1.18
   Branching glycogen -> Glycogen  (cytosol)

17. Glycogen phosphorylase
   Glycogen + Phosphate -> D-Glucose 1-phosphate  (cytosol)
   Genes: WP_069643798.1 or WP_069643802.1

18. Glucose-1-phosphate adenylyltransferase, EC 2.7.7.27
   ATP + D-Glucose 1-phosphate + H+ -> ADPglucose + Diphosphate  (cytosol)
   Genes: WP_069643800.1 or WP_069643801.1

19. Glycogen synthase (ADPGlc), EC 2.4.1.21
   ADPglucose -> ADP + Glycogen + H+  (cytosol)
   Genes: WP_069642232.1 or WP_069643799.1

Genes: WP_069642484.1, WP_069643783.1, WP_069643343.1, WP_069642480.1, WP_069644414.1, WP_069642080.1, WP_069643802.1, WP_069643798.1, WP_069642232.1, WP_069643799.1, WP_069643800.1, WP_069643801.1, WP_069643803.1, WP_069643589.1, WP_069644395.1, WP_069644028.1, WP_069642481.1, WP_069642382.1, WP_084019246.1, WP_084019459.1, WP_069643149.1, WP_069642921.1, WP_069644477.1, WP_069642482.1

Subsystem: Glycolysis / Gluconeogenesis